Organism: Cyanidioschyzon merolae
Source: MapMan bin assignment (Mercator4 X4, Ensembl Plants 39)

Genes assigned to this bin (2):
- CYME_CMF121C (alpha-xylosidase)
- CYME_CMF045C (probable alpha-1,2-mannosidase, endoplasmic reticulum)

MapMan bin: Enzyme classification > EC_3 hydrolases > EC_3 > 2 glycosylase
Identifier: 50.3.2
Parent bin: Enzyme classification > EC_3 hydrolases
